Organism: Ochrobactrum quorumnocens. Proteins placed by automatic annotation (unreviewed entries).

Sub-pathway: IMP from 5-formamido-1-(5-phospho-D-ribosyl)imidazole-4-carboxamide
Step 1 of 1: IMP cyclohydrolase (EC 3.5.4.10); phosphoribosylaminoimidazolecarboxamide formyltransferase (EC 2.1.2.3). Genes: purH (F3W84_18210, A0A248UF56)
  IMP + H2O = 5-formamido-1-(5-phospho-D-ribosyl)imidazole-4-carboxamide [RHEA:18445]
  (6R)-10-formyltetrahydrofolate + 5-amino-1-(5-phospho-beta-D-ribosyl)imidazole-4-carboxamide = 5-formamido-1-(5-phospho-D-ribosyl)imidazole-4-carboxamide + (6S)-5,6,7,8-tetrahydrofolate [RHEA:22192]

Sub-pathway: N(1)-(5-phospho-D-ribosyl)glycinamide from 5-phospho-alpha-D-ribose 1-diphosphate
Step 1 of 2: amidophosphoribosyltransferase (EC 2.4.2.14). Genes: purF (F3W84_02365, A0A5N1K779)
  5-phospho-beta-D-ribosylamine + L-glutamate + diphosphate = 5-phospho-alpha-D-ribose 1-diphosphate + L-glutamine + H2O [RHEA:14905]
Step 2 of 2: phosphoribosylamine--glycine ligase (EC 6.3.4.13). Genes: purD (F3W84_02185, A0A5N1K4F8)
  5-phospho-beta-D-ribosylamine + glycine + ATP = N(1)-(5-phospho-beta-D-ribosyl)glycinamide + ADP + phosphate + H(+) [RHEA:17453]

Sub-pathway: N(2)-formyl-N(1)-(5-phospho-D-ribosyl)glycinamide from N(1)-(5-phospho-D-ribosyl)glycinamide (10-formyl THF route)
Step 1 of 1: phosphoribosylglycinamide formyltransferase 1 (EC 2.1.2.2). Genes: purN (F3W84_03480, A0A5N1KBT7)
  N(1)-(5-phospho-beta-D-ribosyl)glycinamide + (6R)-10-formyltetrahydrofolate = N(2)-formyl-N(1)-(5-phospho-beta-D-ribosyl)glycinamide + (6S)-5,6,7,8-tetrahydrofolate + H(+) [RHEA:15053]

Sub-pathway: 5-amino-1-(5-phospho-D-ribosyl)imidazole from N(2)-formyl-N(1)-(5-phospho-D-ribosyl)glycinamide
Step 1 of 2: phosphoribosylformylglycinamidine synthase (EC 6.3.5.3). Genes: purS (F3W84_23030, A0A248UIP1), purL (F3W84_21550, A0A248UJ61)
  N(2)-formyl-N(1)-(5-phospho-beta-D-ribosyl)glycinamide + L-glutamine + ATP + H2O = 2-formamido-N(1)-(5-O-phospho-beta-D-ribosyl)acetamidine + L-glutamate + ADP + phosphate + H(+) [RHEA:17129]
Step 1 of 2: phosphoribosylformylglycinamidine synthase (EC 6.3.5.3); glutaminase (EC 3.5.1.2). Genes: purQ (F3W84_23035, A0A5N1JHV1)
  N(2)-formyl-N(1)-(5-phospho-beta-D-ribosyl)glycinamide + L-glutamine + ATP + H2O = 2-formamido-N(1)-(5-O-phospho-beta-D-ribosyl)acetamidine + L-glutamate + ADP + phosphate + H(+) [RHEA:17129]
  L-glutamine + H2O = L-glutamate + NH4(+) [RHEA:15889]
Step 2 of 2: phosphoribosylformylglycinamidine cyclo-ligase (EC 6.3.3.1). Genes: purM (F3W84_03485, A0A5N1K327)
  2-formamido-N(1)-(5-O-phospho-beta-D-ribosyl)acetamidine + ATP = 5-amino-1-(5-phospho-beta-D-ribosyl)imidazole + ADP + phosphate + H(+) [RHEA:23032]

Sub-pathway: 5-amino-1-(5-phospho-D-ribosyl)imidazole-4-carboxylate from 5-amino-1-(5-phospho-D-ribosyl)imidazole (N5-CAIR route)
Step 1 of 2: 5-(carboxyamino)imidazole ribonucleotide synthase (EC 6.3.4.18). Genes: purK (F3W84_19040, A0A248UFK4)
  5-amino-1-(5-phospho-beta-D-ribosyl)imidazole + hydrogencarbonate + ATP = 5-carboxyamino-1-(5-phospho-D-ribosyl)imidazole + ADP + phosphate + 2 H(+) [RHEA:19317]
Step 2 of 2: 5-(carboxyamino)imidazole ribonucleotide mutase (EC 5.4.99.18). Genes: purE (F3W84_19045, A0A5N1JRR3)
  5-carboxyamino-1-(5-phospho-D-ribosyl)imidazole + H(+) = 5-amino-1-(5-phospho-D-ribosyl)imidazole-4-carboxylate [RHEA:13193]

Sub-pathway: 5-amino-1-(5-phospho-D-ribosyl)imidazole-4-carboxamide from 5-amino-1-(5-phospho-D-ribosyl)imidazole-4-carboxylate
Step 1 of 2: phosphoribosylaminoimidazolesuccinocarboxamide synthase (EC 6.3.2.6). Genes: purC (F3W84_23025, A0A248UFH2)
  5-amino-1-(5-phospho-D-ribosyl)imidazole-4-carboxylate + L-aspartate + ATP = (2S)-2-[5-amino-1-(5-phospho-beta-D-ribosyl)imidazole-4-carboxamido]succinate + ADP + phosphate + 2 H(+) [RHEA:22628]
Step 2 of 2: adenylosuccinate lyase (EC 4.3.2.2). Genes: F3W84_23000 (A0A5N1JJN7)
  (2S)-2-[5-amino-1-(5-phospho-beta-D-ribosyl)imidazole-4-carboxamido]succinate = 5-amino-1-(5-phospho-beta-D-ribosyl)imidazole-4-carboxamide + fumarate [RHEA:23920]
  N(6)-(1,2-dicarboxyethyl)-AMP = fumarate + AMP [RHEA:16853]

Sub-pathway: formate from 10-formyl-5,6,7,8-tetrahydrofolate
Step 1 of 1: formyltetrahydrofolate deformylase (EC 3.5.1.10). Genes: purU (F3W84_11620, A0A248UGZ6), purU (F3W84_22170, A0A5N1JN87)
  (6R)-10-formyltetrahydrofolate + H2O = (6S)-5,6,7,8-tetrahydrofolate + formate + H(+) [RHEA:19833]

Pathway: IMP biosynthesis via de novo pathway (purine metabolism) in Ochrobactrum quorumnocens.
